# Protein translocation > nucleus > nucleocytoplasmic transport > nuclear pore complex (NPC) > nuclear basket > nucleoporin (NUP1/NUP136)

Organism: Tarenaya hassleriana
Source: MapMan bin assignment (PLAZA 5.0)

Genes assigned to this bin (2):
- THA.LOC104816476
- THA.LOC104823155

Identifier: 23.5.1.1.5.3
Parent bin: Protein translocation > nucleus > nucleocytoplasmic transport > nuclear pore complex (NPC) > nuclear basket
